L-lysine biosynthesis via DAP pathway in Lophium mytilinum

Class: Amino-acid biosynthesis. Proteins placed by automatic annotation (unreviewed entries).

Sub-pathway: (S)-tetrahydrodipicolinate from L-aspartate
Step 2 of 4: aspartate-semialdehyde dehydrogenase (EC 1.2.1.11). Genes: BU16DRAFT_472855 (A0A6A6Q9F0)
  L-aspartate 4-semialdehyde + phosphate + NADP(+) = 4-phospho-L-aspartate + NADPH + H(+) [RHEA:24284]
